# Bacterial secretion system - Oxynema aestuarii
KEGG pathway oxy03070
Organism: Oxynema aestuarii (Prokaryotes > Bacteria > Cyanobacteriota > Oxynema)
Genes are placed on KEGG's reference pathway by orthology. The organism may not use every step.
Class: Environmental Information Processing > Membrane transport

## Genes
HCG48_22845: TolC family protein [K12340]
HCG48_16655: HlyD family efflux transporter periplasmic adaptor subunit [K11003]
HCG48_20405: HlyD family efflux transporter periplasmic adaptor subunit [K11003]
HCG48_16660: type I secretion system permease/ATPase [K11004]
HCG48_20410: ATP-binding cassette domain-containing protein [K11004]
secD (HCG48_14200): protein translocase subunit SecD [K03072]
secF (HCG48_14195): protein translocase subunit SecF [K03074]
secE (HCG48_18285): preprotein translocase subunit SecE [K03073]
secG (HCG48_23650): preprotein translocase subunit SecG [K03075]
secY (HCG48_06010): preprotein translocase subunit SecY [K03076]
yidC (HCG48_11525): membrane protein insertase YidC [K03217]
secA (HCG48_24060): preprotein translocase subunit SecA [K03070; EC 7.4.2.8]
ftsY (HCG48_20485): signal recognition particle-docking protein FtsY [K03110]
ffh (HCG48_25190): signal recognition particle protein [K03106; EC 3.6.5.4]
HCG48_19735: TatA/E family twin arginine-targeting protein translocase [K03116]
tatC (HCG48_11330): twin-arginine translocase subunit TatC [K03118]
